Organism: Stieleria bergensis. Proteins placed by automatic annotation (unreviewed entries).

Sub-pathway: lipid IV(A) from (3R)-3-hydroxytetradecanoyl-[acyl-carrier-protein] and UDP-N-acetyl-alpha-D-glucosamine
Step 2 of 6: UDP-3-O-acyl-N-acetylglucosamine deacetylase (EC 3.5.1.108). Genes: lpxC (SV7mr_11620, A0A517SRC5)
  a UDP-3-O-[(3R)-3-hydroxyacyl]-N-acetyl-alpha-D-glucosamine + H2O = a UDP-3-O-[(3R)-3-hydroxyacyl]-alpha-D-glucosamine + acetate [RHEA:67816]
Step 6 of 6: tetraacyldisaccharide 4'-kinase (EC 2.7.1.130). Genes: lpxK (SV7mr_32040, A0A517SX23)
  a lipid A disaccharide + ATP = a lipid IVA + ADP + H(+) [RHEA:67840]

Pathway: lipid IV(A) biosynthesis (glycolipid biosynthesis) in Stieleria bergensis.
